Organism: Carica papaya
Source: MapMan bin assignment (PLAZA 5.0)

Genes assigned to this bin (1):
- Cpa.g.sc86.75

MapMan bin: RNA biosynthesis > RNA polymerase II-dependent transcription > transcription elongation > TFIIs transcription elongation factor
Identifier: 15.3.5.6
Parent bin: RNA biosynthesis > RNA polymerase II-dependent transcription > transcription elongation
